Amino acid metabolism > biosynthesis > glutamate family
Lolium perenne, MapMan bin assignment (PLAZA 5.0)

Identifier: 4.1.1
Parent bin: Amino acid metabolism > biosynthesis
Child terms with annotated genes: Amino acid metabolism > biosynthesis > glutamate family > glutamate-derived amino acids (21); Amino acid metabolism > biosynthesis > glutamate family > histidine (10)

Amino acid metabolism > biosynthesis > glutamate family > glutamate-derived amino acids (21):
V3.Lp_chr1_0G15150 V3.Lp_chr3_0G20086 V3.Lp_chr6_0G12860 V3.Lp_chr1_0G13156 V3.Lp_chr6_0G14214 V3.Lp_chr6_0G16 V3.Lp_chr2_0G5920 V3.Lp_chr4_0G19222 V3.Lp_chr4_0G17146 V3.Lp_chr7_0.1G5172 V3.Lp_chr4_0G22020 V3.Lp_chr2_0G22158 V3.Lp_chr4_0G6576 V3.Lp_chr6_0G13806 V3.Lp_chr4_0G23760 V3.Lp_chr4_0G9074 V3.Lp_chr2_0G16170 V3.Lp_chr5_0G9406 V3.Lp_chr3_0G12522 V3.Lp_chr3_0G4464 V3.Lp_chr4_0G9756

Amino acid metabolism > biosynthesis > glutamate family > histidine (10):
V3.Lp_chr1_0G12918 V3.Lp_chr2_0G15230 V3.Lp_chr2_0G21198 V3.Lp_chr3_0G10200 V3.Lp_chr3_0G16400 V3.Lp_chr4_0G22922 V3.Lp_chr4_0G22970 V3.Lp_chr4_0G27014 V3.Lp_chr6_0G14326 V3.Lp_chr6_0G14518
